EMBL GEMs Clavibacter michiganensis subsp sepedonicus ATCC 33113: Exchange and demand reactions
Organism: Clavibacter michiganensis subsp sepedonicus ATCC 33113
156 reactions.

Boundary reactions, extracellular space, both ways: D-Glucose; H2O; H+; 2 Hydroxymethyl phenol; 2-Phosphoglycolate; L-Leucine; 3 Hydroxyphenylacetic acid; L-alanine-D-glutamate-meso-2,6-diaminoheptanedioate; Chloride; L-alanine-D-glutamate-meso-2,6-diaminoheptanedioate-D-alanine; 5-Dehydro-D-gluconate; L-Arabinose; L Arabinitol; 4-Aminobutanoate; Acetaldehyde; Choline; Phosphate; Acetyl-cystine-bimane; Inosine; Ammonium; Adenine; 2-Oxoglutarate; L-Malate; D-Alanyl-D-alanine; L-Asparagine; D-Alanine; L-Glutamine; L-Serine; L-Threonine; L-Arginine; AMP; Cys-Gly; Maltose; N-Acetyl-D-glucosamine(anhydrous)N-Acetylmuramic acid; D Arabinose; Fe3+; Arbutin; L-Lysine; Ornithine; Potassium; L-Proline; Beta-Alanine; Cellobiose; Methanol; Alpha Methyl D glucoside; Beta Methylglucoside; Bimane; Benzaldehyde; Benzoate; Calcium; Citrate; Magnesium; Mn2+; Co2+; Zinc; Succinate; CMP; CO2; Cytosine; Cu2+; O2; L-Glutamate; Cytidine; Deoxyadenosine; DAMP; Decanoate (n-C10:0); DCMP; Deoxycytidine; DGMP; Deoxyguanosine; Dihydroxyacetone; D-Lactate; DTMP; Ethanolamine; Ethanesulfonate; Fe2+; D-Fructose; Fumarate; Reduced glutathione; D-Gluconate; D Gluconate; D-Glucuronate; Beta-1,3/1,4-glucan (Barley, n=6, Glc beta1->3,4 Glc); Beta-1,3/1,4-glucan (Barley, n=4, Glc beta1->3,4 Glc); D-Glutamate; Glycerol 3-phosphate; D-Glyceraldehyde; Glycine betaine; Glycerol; GMP; Guanosine; Guanine; Hydrogen sulfide; Protoheme; L-Histidine; 4-Hydroxyphenylacetate; Hydroquinone; Hypoxanthine; Taurine; L-Idonate; IMP; Isethionic acid; Alpha L Arabinan; Lactose; L-Lactate; Laminaribiose; Maltoheptaose; Two linked disacharide pentapeptide murein units (uncrosslinked, middle of chain); Two disacharide linked murein units, pentapeptide crosslinked tetrapeptide (A2pm->D-ala) (middle of chain); Two disacharide linked murein units, pentapeptide corsslinked tripeptide (A2pm->A2pm) (middle of chain); Three linked disacharide pentapeptide murein units (uncrosslinked, middle of chain); Three disacharide linked murein units (pentapeptide crosslinked tetrapeptide (A2pm->D-ala) tetrapeptide corsslinked tetrapeptide (A2pm->D-ala)) (middle of chain); L-Methionine; D-Mannitol; Undecaprenyl-diphospho-N-acetylmuramoyl-(N-acetylglucosamine)-L-ala-D-glu-meso-2,6-diaminopimeloyl-D-ala-D-ala; Undecaprenyl diphosphate; Methanesulfonate; Nicotinamide; UMP; Uridine; Undecaprenyl diphosphate galactose-rhamnose-mannose-abequose-acetyl; Octanoate (n-C8:0); Phenylacetic acid; (R)-Pantothenate; L-Prolinylglycine; Putrescine; Pyruvate; Sulfate; Urate; Raffinose; Ribitol; Spermidine; Urea; D-Ribose; Salmochelin-S4-Fe-III; Salmochelin-S4; Salicin; D-Sorbitol; Shikimate; Sulfite; Thiamin; Thymidine; Trehalose; Thiosulfate; Tetradecenoate (n-C14:1); Trithionate; Uracil; Xanthosine 5'-phosphate; Xanthosine; Xylan (12 backbone units, 3 glcur side chain).
Boundary reactions, extracellular space, both ways: Xylan (4 backbone units, 1 glcur side chain); Xylan (8 backbone units, 2 glcur side chain); Xylotriose; D-Xylose; Xylobiose.
Boundary reactions, cytosol, leaves the system: Aminoacetaldehyde.